Slc22a4
Organism: Rattus norvegicus (translated from human by orthology)
Identifier: Q9R141
Protein name: Solute carrier family 22 member 4

Regulation collected from pathway and interaction resources:
- Runx1 induces transcription of Slc22a4 [ARACNe-GTEx, ExTRI, TRRUST, DoRothEA confidence D; PMID 15184985, 17142562, 18328148]
- Tp63 (Tumor protein 63) induces transcription of Slc22a4 [HTRI, HTRIdb, DoRothEA confidence D; PMID 17521434]
- Binding partners, no direction known: Pdzk1 [HINT, HPRD, Lit-BM-17; PMID 14531806, 15553237]